Malonyl-CoA biosynthesis in Thiohalobacter thiocyanaticus

Class: Lipid metabolism. Proteins placed by automatic annotation (unreviewed entries).

Sub-pathway: malonyl-CoA from acetyl-CoA
Step 1 of 1: biotin carboxylase (EC 6.3.4.14). Genes: FOKN1_0801 (A0A1Z4VNY2), FOKN1_1830 (A0A1Z4VRG0), D6C00_00420 (A0A426QFS5), accC (D6C00_05365, A0A426QI38)
  N(6)-biotinyl-L-lysyl-[protein] + hydrogencarbonate + ATP = N(6)-carboxybiotinyl-L-lysyl-[protein] + ADP + phosphate + H(+) [RHEA:13501]
Step 1 of 1: acetyl-CoA carboxytransferase (EC 2.1.3.15). Genes: accD (FOKN1_1560, A0A1Z4VR51), accA (FOKN1_2060, A0A1Z4VS28), accA (D6C00_14895, A0A426QE79), accD (D6C00_01900, A0A426QGG5)
  N(6)-carboxybiotinyl-L-lysyl-[protein] + acetyl-CoA = N(6)-biotinyl-L-lysyl-[protein] + malonyl-CoA [RHEA:54728]
